Enterococcus gallinarum IFEGHNEK1

Carbohydrate-active enzymes of this genome, by CAZy family (locus or protein name [GenBank protein]).
Taxonomy ID: 1353
Lineage: cellular organisms; Bacteria; Bacillati; Bacillota; Bacilli; Lactobacillales; Enterococcaceae; Enterococcus
Glycoside Hydrolases (GH) in 79 proteins; GlycosylTransferases (GT) in 25 proteins; Carbohydrate Esterases (CE) in 9 proteins; Carbohydrate-Binding Modules (CBM) in 11 proteins

GH1 (19): ACEY2C_04325 [XGU79520.1]; ACEY2C_06690 [XGU79960.1]; ACEY2C_06350 [XGU79898.1]; ACEY2C_08235 [XGU77451.1]; ACEY2C_14525 [XGU78611.1]; ACEY2C_03130 [XGU79308.1]; ACEY2C_09150 [XGU77616.1]; ACEY2C_11965 [XGU78133.1]; ACEY2C_07845 [XGU77374.1]; ACEY2C_14520 [XGU78610.1]; ACEY2C_09495 [XGU77679.1]; ACEY2C_09455 [XGU77672.1]; ACEY2C_06720 [XGU79965.1]; ACEY2C_12890 [XGU78307.1]; ACEY2C_07870 [XGU77379.1]; ACEY2C_09690 [XGU77716.1]; ACEY2C_12890 [XGU78307.1]; ACEY2C_09690 [XGU77716.1]; ACEY2C_07870 [XGU77379.1]
GH2 (3): ACEY2C_06405 [XGU79908.1]; ACEY2C_12100 [XGU78158.1]; ACEY2C_12100 [XGU78158.1]
GH3 (3): ACEY2C_10385 [XGU77843.1]; ACEY2C_06725 [XGU79966.1]; ACEY2C_13435 [XGU78409.1]
GH4 (2): ACEY2C_02425 [XGU80141.1]; ACEY2C_14515 [XGU78609.1]
GH13 (3): ACEY2C_00140 [XGU78746.1]; ACEY2C_11515 [XGU78049.1]; ACEY2C_09380 [XGU77657.1]
GH18 (2): ACEY2C_11705 [XGU78086.1]; ACEY2C_11710 [XGU80204.1]
GH20 (2): ACEY2C_06760 [XGU79973.1]; ACEY2C_06775 [XGU79976.1]
GH23 (1): ACEY2C_03840 [XGU79446.1]
GH25 (2): ACEY2C_04530 [XGU79560.1]; ACEY2C_04530 [XGU79560.1]
GH28 (2): ACEY2C_02340 [XGU79162.1]; ACEY2C_02340 [XGU79162.1]
GH29 (4): ACEY2C_06770 [XGU79975.1]; ACEY2C_06750 [XGU79971.1]; ACEY2C_10680 [XGU77900.1]; ACEY2C_10680 [XGU77900.1]
GH30 (1): ACEY2C_02440 [XGU79178.1]
GH32 (1): ACEY2C_13025 [XGU78331.1]
GH35 (3): ACEY2C_04400 [XGU79535.1]; ACEY2C_15025 [XGU78703.1]; ACEY2C_14630 [XGU78631.1]
GH36 (3): ACEY2C_09130 [XGU77612.1]; ACEY2C_13480 [XGU78418.1]; ACEY2C_13185 [XGU78362.1]
GH38 (4): ACEY2C_06730 [XGU79967.1]; ACEY2C_05960 [XGU79828.1]; ACEY2C_13265 [XGU78376.1]; ACEY2C_13265 [XGU78376.1]
GH42 (5): ACEY2C_14625 [XGU78630.1]; ACEY2C_13190 [XGU78363.1]; ACEY2C_03985 [XGU79475.1]; ACEY2C_13190 [XGU78363.1]; ACEY2C_03985 [XGU79475.1]
GH43 (6): ACEY2C_10840 [XGU77929.1]; ACEY2C_10845 [XGU77930.1]; ACEY2C_06400 [XGU79907.1]; ACEY2C_06400 [XGU79907.1]; ACEY2C_10860 [XGU77933.1]; ACEY2C_10860 [XGU77933.1]
GH51 (1): ACEY2C_10850 [XGU77931.1]
GH65 (4): ACEY2C_07170 [XGU80049.1]; ACEY2C_08280 [XGU77460.1]; ACEY2C_12075 [XGU78153.1]; ACEY2C_12075 [XGU78153.1]
GH66 (2): ACEY2C_09360 [XGU77653.1]; ACEY2C_09360 [XGU77653.1]
GH73 (4): ACEY2C_02235 [XGU79143.1]; ACEY2C_02235 [XGU79143.1]; ACEY2C_01430 [XGU78992.1]; ACEY2C_01430 [XGU78992.1]
GH73+CBM50 (3): ACEY2C_08195 [XGU77443.1]; ACEY2C_00980 [XGU78907.1]; ACEY2C_13585 [XGU78436.1]
GH73+CBM50+CBM50+CBM50+CBM50+CBM50 (1): ACEY2C_07560 [XGU80123.1]
GH76 (1): ACEY2C_12050 [XGU78149.1]
GH78 (1): ACEY2C_06470 [XGU80160.1]
GH92 (1): ACEY2C_13250 [XGU78373.1]
GH94 (1): ACEY2C_10390 [XGU77844.1]
GH105 (1): ACEY2C_08165 [XGU77437.1]
GH113 (1): ACEY2C_09105 [XGU77607.1]
GH125 (2): ACEY2C_13260 [XGU78375.1]; ACEY2C_12055 [XGU78150.1]
GH130 (2): ACEY2C_11525 [XGU78051.1]; ACEY2C_11525 [XGU78051.1]
GH170 (4): ACEY2C_10520 [XGU77869.1]; ACEY2C_01055 [XGU78922.1]; ACEY2C_10520 [XGU77869.1]; ACEY2C_01055 [XGU78922.1]
GT2 (5): ACEY2C_03270 [XGU79335.1]; ACEY2C_11465 [XGU78039.1]; ACEY2C_13660 [XGU78450.1]; ACEY2C_12230 [XGU78182.1]; ACEY2C_03315 [XGU79344.1]
GT4 (3): ACEY2C_14770 [XGU78656.1]; ACEY2C_05025 [XGU79654.1]; ACEY2C_14775 [XGU78657.1]
GT5 (1): ACEY2C_03005 (GlgA) [XGU79286.1]
GT8 (1): ACEY2C_07830 [XGU77371.1]
GT14 (1): ACEY2C_13665 [XGU78451.1]
GT26 (2): ACEY2C_03325 [XGU79346.1]; ACEY2C_03325 [XGU79346.1]
GT28 (1): ACEY2C_04690 (MurG) [XGU79590.1]
GT32 (1): ACEY2C_05305 [XGU79708.1]
GT35 (1): ACEY2C_03000 [XGU79285.1]
GT51 (4): ACEY2C_14400 [XGU78587.1]; ACEY2C_07520 [XGU80115.1]; ACEY2C_00950 [XGU78901.1]; ACEY2C_00950 [XGU78901.1]
GT108 (2): ACEY2C_11520 [XGU78050.1]; ACEY2C_11520 [XGU78050.1]
GT113 (2): ACEY2C_05000 [XGU79649.1]; ACEY2C_05000 [XGU79649.1]
GT119 (5): ACEY2C_01320 [XGU78974.1]; ACEY2C_01315 [XGU78973.1]; ACEY2C_00190 [XGU78756.1]; ACEY2C_07080 [XGU80032.1]; ACEY2C_07080 [XGU80032.1]
GTnc (1): ACEY2C_13680 [XGU78454.1]
CE4 (5): ACEY2C_08610 [XGU77525.1]; ACEY2C_10895 (fragment) [XGU77940.1]; ACEY2C_10900 (fragment) [XGU77941.1]; ACEY2C_10895 (fragment) [XGU77940.1]; ACEY2C_10900 (fragment) [XGU77941.1]
CE7 (3): ACEY2C_10375 [XGU77841.1]; ACEY2C_09145 [XGU77615.1]; ACEY2C_09145 [XGU77615.1]
CE9 (1): ACEY2C_02265 (NagA) [XGU79148.1]
CE12 (3): ACEY2C_02380 (fragment) [XGU79168.1]; ACEY2C_02375 (fragment) [XGU79167.1]; ACEY2C_02375 (fragment) [XGU79167.1]
CEnc (1): ACEY2C_01715 [XGU79046.1]
CBM34+GH13 (1): ACEY2C_06335 [XGU79895.1]
CBM48+GH13 (2): ACEY2C_03020 (GlgB) [XGU80146.1]; ACEY2C_08240 (PulA) [XGU77452.1]
CBM50 (4): ACEY2C_01565 [XGU79017.1]; ACEY2C_05825 [XGU79804.1]; ACEY2C_12155 [XGU78167.1]; ACEY2C_03760 [XGU79430.1]